A KEGG organism pathway
Organism: Anaerostipes caccae (Prokaryotes > Bacteria > Clostridia > Anaerostipes)
Projected from a reference pathway through KEGG orthologs, so not all of it need apply to this organism.

Reactions
  Isochorismate => 2-Succinyl-5-enolpyruvyl-6-hydroxy-3-cyclohexene-1-carboxylate. Isochorismate + 2-Oxoglutarate <=> 2-Succinyl-5-enolpyruvyl-6-hydroxy-3-cyclohexene-1-carboxylate + CO2 (R08165, EC 2.2.1.9). Catalysed by 2-succinyl-5-enolpyruvyl-6-hydroxy-3-cyclohexene-1-carboxylate synthase: EYQ97_03905.
  4-Hydroxy-3-polyprenylbenzoate => 2-Polyprenylphenol. 2-Polyprenylphenol + CO2 <=> 4-Hydroxy-3-polyprenylbenzoate (R04985, EC 4.1.1.98). Catalysed by flavin prenyltransferase: EYQ97_16890.

This pathway is Ubiquinone and other terpenoid-quinone biosynthesis - Anaerostipes caccae.
KEGG pathway acac00130
Class: Metabolism > Metabolism of cofactors and vitamins

Ubiquinone (UQ), also called coenzyme Q, and plastoquinone (PQ) are electron carriers in oxidative phosphorylation and photosynthesis, respectively. The quinoid nucleus of ubiquinone is derived from the shikimate pathway; 4-hydroxybenzoate is directly formed from chorismate in bacteria, while it can be formed from either chorismate or tyrosine in yeast. The following biosynthesis of terpenoid moiety involves reactions of prenylation, decarboxylation, and three hydroxylations alternating with three methylations. The order of these reactions are somewhat different between bacteria and yeast. Phylloquinone (vitamin K1), menaquinone (vitamin K2), and tocopherol (vitamin E) are fat-soluble vitamins. Phylloquinone is a compound present in all photosynthetic plants serving as a cofactor for photosystem I-mediated electron transport. Menaquinone is an obligatory component of the electron-transfer pathway in bacteria.
